AGORA2 Lachnospiraceae nov ERR1204066: Peptide metabolism
Organism: Lachnospiraceae nov ERR1204066
18 reactions and 2 genes.
Reactions are grouped by the subsystem they have in other AGORA2 strains.

- L-alanyl-L-aspartate + H2O <=> L-alanine + L-aspartate in the cytoplasm. Hydrolysis of L-alanyl-L-aspartate (EC 3.4.11.23), encoded by ERR1204066.contigs.RAST.CDS.1163 or ERR1204066.contigs.RAST.CDS.994. MetaNetX MNXR63966.
- L-alanyl-L-glutamine + H2O <=> L-alanine + L-glutamine in the cytoplasm. Hydrolysis of L-alanyl-L-glutamine (EC 3.4.11.23), encoded by ERR1204066.contigs.RAST.CDS.1163 or ERR1204066.contigs.RAST.CDS.994. MetaNetX MNXR63967.
- L-alanyl-L-glutamate + H2O <=> L-alanine + L-glutamate in the cytoplasm. Hydrolysis of L-alanyl-L-glutamate (EC 3.4.11.23), encoded by ERR1204066.contigs.RAST.CDS.1163 or ERR1204066.contigs.RAST.CDS.994. MetaNetX MNXR46338.
- L-alanylglycine + H2O <=> L-alanine + Glycine in the cytoplasm. Hydrolysis of L-alanylglycine (EC 3.4.11.23), encoded by ERR1204066.contigs.RAST.CDS.1163 or ERR1204066.contigs.RAST.CDS.994. MetaNetX MNXR63968.
- L-alanyl-L-histidine + H2O <=> L-alanine + L-histidine in the cytoplasm. Hydrolysis of L-alanyl-L-histidine (EC 3.4.11.23), encoded by ERR1204066.contigs.RAST.CDS.1163 or ERR1204066.contigs.RAST.CDS.994. MetaNetX MNXR63969.
- L-alanyl-L-leucine + H2O <=> L-alanine + L-leucine in the cytoplasm. Hydrolysis of L-alanyl-L-leucine (EC 3.4.11.23), encoded by ERR1204066.contigs.RAST.CDS.1163 or ERR1204066.contigs.RAST.CDS.994. MetaNetX MNXR14387.
- L-alanyl-L-threonine + H2O <=> L-alanine + L-threonine in the cytoplasm. Hydrolysis of L-alanyl-L-threonine (EC 3.4.11.23), encoded by ERR1204066.contigs.RAST.CDS.1163 or ERR1204066.contigs.RAST.CDS.994. MetaNetX MNXR80879.
- H2O + L-methionyl-L-alanine <=> L-alanine + L-methionine in the cytoplasm. Hydrolysis of L-methionyl-L-alanine (EC 3.4.11.23), encoded by ERR1204066.contigs.RAST.CDS.1163 or ERR1204066.contigs.RAST.CDS.994. MetaNetX MNXR80876.
- Glycyl-L-methionine + H2O <=> Glycine + L-methionine in the cytoplasm. Hydrolysis of Glycyl-L-methionine (EC 3.4.11.23), encoded by ERR1204066.contigs.RAST.CDS.1163 or ERR1204066.contigs.RAST.CDS.994. MetaNetX MNXR63965.
- Glycyl-L-asparagine + H2O <=> L-asparagine + Glycine in the cytoplasm. Hydrolysis of Glycyl-L-asparagine (EC 3.4.11.23), encoded by ERR1204066.contigs.RAST.CDS.1163 or ERR1204066.contigs.RAST.CDS.994. MetaNetX MNXR63971.
- Glycyl-L-aspartate + H2O <=> L-aspartate + Glycine in the cytoplasm. Hydrolysis of Glycyl-L-aspartate (EC 3.4.11.23), encoded by ERR1204066.contigs.RAST.CDS.1163 or ERR1204066.contigs.RAST.CDS.994. MetaNetX MNXR63975.
- Glycyl-L-glutamine + H2O <=> L-glutamine + Glycine in the cytoplasm. Hydrolysis of Glycyl-L-glutamine (EC 3.4.11.23), encoded by ERR1204066.contigs.RAST.CDS.1163 or ERR1204066.contigs.RAST.CDS.994. MetaNetX MNXR63972.
- Glycyl-L-glutamate + H2O <=> L-glutamate + Glycine in the cytoplasm. Hydrolysis of Glycyl-L-glutamate (EC 3.4.11.23), encoded by ERR1204066.contigs.RAST.CDS.1163 or ERR1204066.contigs.RAST.CDS.994. MetaNetX MNXR63973.
- Glycylleucine + H2O <=> Glycine + L-leucine in the cytoplasm. Hydrolysis of Glycylleucine (EC 3.4.11.2), encoded by ERR1204066.contigs.RAST.CDS.1163 or ERR1204066.contigs.RAST.CDS.994. MetaNetX MNXR100349.
- Glycylphenylalanine + H2O <=> Glycine + L-phenylalanine in the cytoplasm. Hydrolysis of Glycylphenylalanine (EC 3.4.11.2), encoded by ERR1204066.contigs.RAST.CDS.1163 or ERR1204066.contigs.RAST.CDS.994. MetaNetX MNXR100357.
- Glycylproline + H2O <=> Glycine + L-proline in the cytoplasm. Hydrolysis of Prolylglycine (EC 3.4.13.18), encoded by ERR1204066.contigs.RAST.CDS.1163 or ERR1204066.contigs.RAST.CDS.994. MetaNetX MNXR100360.
- Glycyl-L-tyrosine + H2O <=> Glycine + L-tyrosine in the cytoplasm. Hydrolysis of Glycyl-L-tyrosine (EC 3.4.11.23), encoded by ERR1204066.contigs.RAST.CDS.1163 or ERR1204066.contigs.RAST.CDS.994. MetaNetX MNXR29607.
- Gly-Cys + H2O => L-cysteine + Glycine in the cytoplasm. Gly-Cys aminopeptidase, encoded by ERR1204066.contigs.RAST.CDS.1163 or ERR1204066.contigs.RAST.CDS.994. MetaNetX MNXR29604.